Phosphatidylglycerol biosynthesis in Rodentibacter ratti

Class: Phospholipid metabolism. Proteins placed by automatic annotation (unreviewed entries).

Sub-pathway: phosphatidylglycerol from CDP-diacylglycerol
Step 2 of 2: phosphatidylglycerophosphatase (EC 3.1.3.27). Genes: BKG92_02950 (A0A1V3L0H2)
  a 1,2-diacyl-sn-glycero-3-phospho-(1'-sn-glycero-3'-phosphate) + H2O = a 1,2-diacyl-sn-glycero-3-phospho-(1'-sn-glycerol) + phosphate [RHEA:33751]
